A6JWI9
Organism: Rattus norvegicus (translated from human by orthology)
Identifier: A6JWI9

Regulation collected from pathway and interaction resources:
- A6IWH5 inhibits A6JWI9 [HPRD, PhosphoPoint, Wang; PMID 16473576]
- Signalling regulators without a cited paper, each inhibits A6JWI9: A6HFI9 [Wang]
- Binding partners, no direction known: A6I4M1 [HPRD, SPIKE; PMID 11786539, 16189514]; AABR07068154.1 [HPRD, SPIKE; PMID 16169070]; Arl15 [HPRD, HuRI, IntAct, SPIKE; PMID 16169070, 32296183]; Arl16 [HuRI, IntAct; PMID 25416956, 31515488, 32296183]; Arl2 [HINT, HPRD, HuRI, InnateDB, IntAct, Lit-BM-17, SPIKE; PMID 11980706, 18588884, 33961781, 25416956, 16189514, 21516116, 27107012, 31515488, 32296183]; Arl3 [HINT, HPRD, HuRI, IntAct, Lit-BM-17, SPIKE; PMID 10518933, 11980706, 30257685, 33961781, 35271311, 16169070, 18588884, 32296183]; Cdc42 [HPRD, SPIKE; PMID 16169070]; Cetn3 [HPRD, SPIKE; PMID 16169070]; Fam219a [HINT, HPRD, SPIKE; PMID 33961781, 16169070]; Gnai1 [HPRD, SPIKE; PMID 11980706, 16189514]; Hras [HINT, HPRD, InnateDB, Lit-BM-17; PMID 11786539, 11980706]; Ptgir [HPRD, Lit-BM-17; PMID 16527812]; Rab13 [HPRD, Lit-BM-17, SPIKE; PMID 9712853, 16189514]; Rab18 [HPRD, SPIKE; PMID 16169070]; Rad23a [HPRD, SPIKE; PMID 16189514, 16713569]; Rap1a [HINT, HPRD, InnateDB, Lit-BM-17, SPIKE; PMID 11786539, 11980706, 30257685, 16189514]; Rap1b [HINT, HPRD, InnateDB, Lit-BM-17, SPIKE; PMID 11786539, 11980706, 30257685, 16189514]; Rap2b [HPRD, SPIKE; PMID 11786539, 16189514]; Rheb [HINT, HPRD, IntAct, Lit-BM-17, SPIKE; PMID 11980706, 22002721, 23698361, 23559067, 16189514]; Rhoa [HPRD, SPIKE; PMID 11786539, 16189514]; Rnd1 [HINT, HPRD, InnateDB; PMID 11786539, 11980706]